Melibiose degradation in Theobroma cacao

Organism: Theobroma cacao. PlantSEED functional roles with their genes and reactions; genes were assigned by protein similarity to curated Arabidopsis enzymes.

Alpha-galactosidase (EC 3.2.1.22)
  genes: Thecc1EG029930t1, Thecc1EG013025t3, Thecc1EG027241t1, Thecc1EG007627t1, Thecc1EG007639t2, Thecc1EG045545t1
  H2O + Melibiose <=> beta-D-Glucose + alpha-D-Galactose

Class: Carbohydrates

MetaCyc pathways covered: melibiose degradation